Organism: Drosophila melanogaster
EC: 2.7.4.10

## Function
Involved in maintaining the homeostasis of cellular nucleotides by catalyzing the interconversion of nucleoside phosphates. Has GTP:AMP phosphotransferase and ITP:AMP phosphotransferase activities.

## Reactions catalysed
Uridine 5'-diphosphate + Adenosine diphosphate => Uridine triphosphate + 3'-AMP

Enzyme or complex: GTP:AMP phosphotransferase AK3, mitochondrial (GTP:AMP phosphotransferase, mitochondrial, Adk3, UniProt Q9VGU6)